Peptidyl-diphthamide biosynthesis in Callosobruchus maculatus

Class: Protein modification. Proteins placed by automatic annotation (unreviewed entries).

Member: diphthine--ammonia ligase (EC 6.3.1.14). Genes: CALMAC_LOCUS4181 (A0A653BVY0)
  diphthine-[translation elongation factor 2] + NH4(+) + ATP = diphthamide-[translation elongation factor 2] + AMP + diphosphate + H(+) [RHEA:19753]
Member: 2-(3-amino-3-carboxypropyl)histidine synthase (EC 2.5.1.108). Genes: CALMAC_LOCUS10559 (A0A653BSF7)
  L-histidyl-[translation elongation factor 2] + S-adenosyl-L-methionine = 2-[(3S)-amino-3-carboxypropyl]-L-histidyl-[translation elongation factor 2] + S-methyl-5'-thioadenosine + H(+) [RHEA:36783]
Member: diphthine methyl ester synthase (EC 2.1.1.314). Genes: CALMAC_LOCUS5526 (A0A653C1I4)
  2-[(3S)-amino-3-carboxypropyl]-L-histidyl-[translation elongation factor 2] + 4 S-adenosyl-L-methionine = diphthine methyl ester-[translation elongation factor 2] + 4 S-adenosyl-L-homocysteine + 3 H(+) [RHEA:42652]
Other members. Genes: CALMAC_LOCUS7422 (A0A653CAR0)
